Organism: Rosa multiflora
Source: RmultifloraCyc enzyme list, placed on PMN pathways by enzyme name (computationally predicted pathway/genome database)

Reactions in order:
1. H+ + antheraxanthin + L-ascorbate => zeaxanthin + dehydroascorbate + H2O (EC 1.10.99.3)
   enzyme: violaxanthin de-epoxidase, encoded by RMU_SC0003116.1_G000034, RMU_SC0003454.1_G000022, RMU_SC0009364.1_G000003, RMU_SC0009364.1_G000007
   follows step 2
2. zeaxanthin + 2 reduced ferredoxin [iron-sulfur] cluster + 2 H+ + dioxygen => antheraxanthin + 2 oxidized ferredoxin [iron-sulfur] cluster + H2O (EC 1.14.13.90)
   enzyme: zeaxanthin epoxidase, encoded by RMU_SC0001051.1_G000057, RMU_SC0001991.1_G000006
3. H+ + violaxanthin + L-ascorbate => antheraxanthin + dehydroascorbate + H2O (EC 1.10.99.3)
   enzyme: violaxanthin de-epoxidase, encoded by RMU_SC0003116.1_G000034, RMU_SC0003454.1_G000022, RMU_SC0009364.1_G000003, RMU_SC0009364.1_G000007
   follows step 4
4. antheraxanthin + 2 reduced ferredoxin [iron-sulfur] cluster + 2 H+ + dioxygen => violaxanthin + 2 oxidized ferredoxin [iron-sulfur] cluster + H2O (EC 1.14.13.90)
   enzyme: antheraxanthin epoxidase, encoded by RMU_SC0001051.1_G000057, RMU_SC0001991.1_G000006
   follows step 2

Genes (6): RMU_SC0003116.1_G000034, RMU_SC0003454.1_G000022, RMU_SC0009364.1_G000003, RMU_SC0009364.1_G000007, RMU_SC0001051.1_G000057, RMU_SC0001991.1_G000006

The pathway described above is: violaxanthin, antheraxanthin and zeaxanthin interconversion

Identifier: PWY-5945
Synonyms: xanthophyll cycle; VAZ cycle; violaxanthin, antheraxanthin and zeaxanthin cycle
Pathway class: C40 Carotenoid Biosynthesis; Metabolite Interconversion
Part of: superpathway of carotenoid biosynthesis in plants
Evidence in the reference record: computational, experimental
References: PMID 12237386

Summary (from the reference record of this pathway):
General information: Carotenoids with cyclic ends are integral constituents of plants, algae and cyanobacteria photosynthetic reaction centers. Animals, including humans, cannot synthesize carotenoids, although they are an essential source of retinoids and vitamin A. These isoprenoids pigments are lipid-soluble and are involved in a variety of functions including: protection against photooxidative stress through energy-dissipation of excess light absorbed by the antenna pigments; light-harvest for photosynthesis; the prominent lutein, as well as zeaxanthin, are involved in the reduction of cataract and macular degeneration; others are exploited as coloring agents in flowers and fruits to attract pollinators (and in industry as food colorant) and agents of seed dispersal; finally they are precursors for the plant growth hormone abscisic acid and vitamin A (for a succinct review of the applications of carotenoids, see [PMID 15012246]). Carotenoids are C40 isoprenoids which consist of eight isoprene units and can be divided in two major groups: carotene and xanthophylls. Carotenes are linear or cyclized hydrocarbons such as lycopene, α-carotene and β-carotene. Xanthophylls are oxygenated derivatives (epoxy, keto or hydroxyl groups) of carotenes; for example: lutein, zeaxanthin. The carotenoid composition varies from species to species; the concentration and composition of xanthophylls are affected by light intensity and the accumulation of specific carotenoids in fruit and flower chromoplasts is a highly, developmentally regulated process [PMID 12232210, 8485401]. Important carotenoids variations are observed during fruit ripening (for review, see [PMID 10205893]). Higher plant chloroplasts typically accumulate lutein, β-carotene, violaxanthin and neoxanthin in the thylakoid membrane-bound photosystems [PMID 1885603]. β-Carotene is generally found in the reaction center where it plays a critical photoprotective role by quenching triplet chlorophyll and singlet oxygen, and can undergo rapid degradation during photooxidation. Adjacent to the reaction centers, in the core complex proteins, β-carotene and lutein can be found [PMID 1885603, 8444169]. Finally, the surrounding antenna complexes contain xanthophylls (lutein, violaxanthin and neoxanthin) [PMID 1885603, 8444169]. In the chromoplasts of ripening fruits and flower petals, and in the chloroplasts of senescing leaves, the carotenoids are found in membranes or in oil bodies or other structures within the stroma. This pathway: The epoxidation reaction of the xanthophyll cycle consists of the conversion of zeaxanthin to antheraxanthin and violaxanthin and is carried out by the zeaxanthin epoxidase. The isolated cDNA for this enzyme from tobacco was used to identify potential epoxidases of other plants. It has been demonstrated that in Arabidopsis plants defective in osmotic stress-regulated gene induction the LOS6/ABA1 gene encodes a zeaxanthin epoxidase that functions in ABA biosynthesis [PMID 11779861].
